Clusters of the STRING functional association network
Organism: Vibrio alginolyticus

Lipoprotein metabolic process, and Lipid translocation: lgt, murJ, lspA, fkpB, lnt
Mostly uncharacterized, incl. Peptidoglycan muralytic activity, and Nickel: apaH, apaG, rsmA, pdxA, surA, cca, sspA, ANP63679.1, ratA, pasI, ANP65411.1, ANP65412.1, ANP65413.1, ANP65714.1, zapD, ypjD, corC_2, orn
Mostly uncharacterized, incl. Nickel, and Quinone binding: apaH, apaG, rsmA, pdxA, surA, cca, sspA, ANP63679.1, ratA, pasI, orn
Mixed, incl. Nickel, and Quinone binding: cca, sspA, ANP63679.1, ratA, pasI, orn
Mixed, incl. SurA N-terminal domain, and DNA synthesis involved in DNA repair: apaH, apaG, rsmA, pdxA, surA
Mixed, incl. N-acetylmuramoyl-L-alanine amidase activity, and Methyltransferase type 11: ANP65411.1, ANP65412.1, ANP65413.1, ANP65714.1, zapD
Mixed, incl. Elp3/MiaA/NifB-like, radical SAM core domain, and Regulation of cellular pH: ANP63786.1, miaB, minD_2, ANP65800.1, ANP65802.1, ANP65803.1, ANP65806.1
Mixed, incl. Water-soluble vitamin metabolic process, and Isoprenoid metabolic process: ANP63572.1, folB, folK_1, ribF, ispH, ispG, xseA, nrdR, ribD, ANP63902.1, ribBA, ribH, dxs, ANP63909.1, xseB, ispE, ANP64626.1, ANP64627.1, ANP64740.1, ribA, ANP65205.1, cvpA, ANP65306.1, ANP65307.1, truA, ANP65310.1, ANP65313.1, dxr, ANP65478.1, BAU10_11495, folP, pcnB, ANP65699.1, panB, panC, coaE, ispF, ispD, acpS, cptB, ANP65771.1, ANP66511.1, ANP66525.1, ANP66375.1, ANP66377.1, ANP66533.1, mutM, coaD, fni, ribB, folE, ribD_2, ANP67116.1, ANP67773.1, ribA-2, coaA
Mixed, incl. Riboflavin metabolism, and Isoprenoid metabolic process: ANP63572.1, folB, folK_1, ribF, ispH, ispG, xseA, nrdR, ribD, ANP63902.1, ribBA, ribH, dxs, ANP63909.1, xseB, ispE, ANP64626.1, ANP64627.1, ANP64740.1, ribA, ANP65205.1, dxr, ANP65478.1, BAU10_11495, folP, pcnB, ANP65699.1, panB, panC, coaE, ispF, ispD, acpS, ANP66525.1, ANP66375.1, ANP66377.1, ANP66533.1, mutM, coaD, fni, ribB, folE, ribD_2, ANP67116.1, ANP67773.1, ribA-2, coaA
Riboflavin metabolism, and Pantothenate and CoA biosynthesis: folB, folK_1, ribF, nrdR, ribD, ANP63902.1, ribBA, ribH, ANP64740.1, ribA, ANP65205.1, ANP65478.1, BAU10_11495, folP, pcnB, ANP65699.1, panB, panC, coaE, acpS, ANP66525.1, ANP66375.1, ANP66377.1, ANP66533.1, mutM, coaD, ribB, folE, ribD_2, ANP67116.1, ANP67773.1, ribA-2, coaA
Riboflavin metabolism, and Tetrahydrofolate biosynthetic process: folB, folK_1, ribF, nrdR, ribD, ANP63902.1, ribBA, ribH, ANP64740.1, ribA, ANP65478.1, BAU10_11495, folP, pcnB, ANP65699.1, panB, panC, ANP66525.1, ribB, folE, ribD_2, ANP67773.1, ribA-2
Riboflavin metabolism: ribF, nrdR, ribD, ANP63902.1, ribBA, ribH, ANP64740.1, ribA, ANP66525.1, ribB, ribD_2, ANP67773.1, ribA-2
Riboflavin biosynthesis: ribD, ANP63902.1, ribBA, ribH, ribA, ribB
Tetrahydrofolate biosynthetic process, and Pantothenate biosynthesis: folB, folK_1, ANP65478.1, BAU10_11495, folP, pcnB, ANP65699.1, panB, panC, folE
Tetrahydrofolate biosynthetic process: folB, folK_1, folP, ANP65699.1, folE
Mixed, incl. Coenzyme A biosynthetic process, and Maf-like protein: ANP65205.1, coaE, acpS, ANP66375.1, ANP66377.1, ANP66533.1, mutM, coaD, ANP67116.1, coaA
Coenzyme A biosynthetic process, and Pantothenate and CoA biosynthesis: acpS, ANP66375.1, coaD, ANP67116.1, coaA
Isoprene biosynthesis, and Exodeoxyribonuclease VII complex: ANP63572.1, ispH, ispG, xseA, dxs, ANP63909.1, xseB, ispE, ANP64626.1, ANP64627.1, dxr, ispF, ispD, fni
Exodeoxyribonuclease VII complex, and Polyprenyl synthetase: ANP63572.1, xseA, ANP63909.1, xseB, ANP64626.1, ANP64627.1, fni
Isopentenyl diphosphate metabolic process: ispH, ispG, ispE, ispF, ispD
Mixed, incl. Cell septum, and Toxin biosynthetic process: cvpA, ANP65306.1, ANP65307.1, truA, ANP65310.1
Amino-acid biosynthesis, and Acetolactate synthase activity: leuD, leuC, leuB, leuA, ilvI, ilvH, thrA, thrB, ANP63727.1, tyrA, pheA, aroA, hisG, hisD, hisC, hisB, hisH, hisA, hisF, hisE, serC, pabB, ANP65114.1, ANP65115.1, trpD, trpF, trpB, trpA, aroC, ANP65779.1, aroB, aroK, ANP65995.1, aroQ, aroE, ilvG, ilvM, ilvE, ilvD, ilvA, ilvC, ANP66739.1, ANP66930.1, ANP66931.1, alsD, ANP67305.1, trpB_2, hpsN
Aromatic amino acid family biosynthetic process, and Histidine biosynthesis: tyrA, pheA, aroA, hisG, hisD, hisC, hisB, hisH, hisA, hisF, hisE, pabB, ANP65114.1, ANP65115.1, trpD, trpF, trpB, trpA, aroC, aroB, aroK, ANP65995.1, aroQ, aroE, ANP67305.1, trpB_2, hpsN
Aromatic amino acid family biosynthetic process: tyrA, pheA, aroA, pabB, ANP65114.1, ANP65115.1, trpD, trpF, trpB, trpA, aroC, aroB, aroK, ANP65995.1, aroQ, aroE, ANP67305.1, trpB_2
Tryptophan biosynthetic process: pabB, ANP65114.1, ANP65115.1, trpD, trpF, trpB, trpA, ANP65995.1, ANP67305.1, trpB_2
Tryptophan biosynthesis: ANP65114.1, ANP65115.1, trpD, trpF, trpB
Chorismate metabolic process: tyrA, pheA, aroA, aroC, aroB, aroK, aroQ, aroE
Histidine biosynthesis: hisD, hisC, hisB, hisH, hisA, hisF, hisE
Valine, leucine and isoleucine biosynthesis, and Threonine biosynthetic process: leuD, leuC, leuB, leuA, ilvI, ilvH, thrA, thrB, ANP63727.1, serC, ANP65779.1, ilvG, ilvM, ilvE, ilvD, ilvA, ilvC
Branched-chain amino acid biosynthesis: leuD, leuC, leuB, leuA, ilvI, ilvH, ilvG, ilvM, ilvE, ilvD, ilvA, ilvC
Leucine biosynthesis, and Valine biosynthetic process: leuD, leuC, leuB, leuA, ilvI, ilvH, ilvC
Valine biosynthetic process: ilvG, ilvM, ilvE, ilvD, ilvA
Threonine biosynthetic process, and L-serine biosynthetic process: thrA, thrB, ANP63727.1, serC, ANP65779.1
Glutamine family amino acid biosynthetic process, and Diaminopimelate biosynthesis: argR, dapB, ANP63713.1, gltB, gltD, ANP63716.1, proB, proA, ANP64541.1, ANP64807.1, fadH, dapA, argA, dapD, proC, glsA2, arcA_2, ANP65859.1, argH, argG, argB, argC, argE, argD, glnA, ANP66967.1, ANP67048.1, ANP67881.1
Oxidoreductase activity, acting on the CH-NH2 group of donors, and Proline metabolic process: ANP63713.1, gltB, gltD, ANP63716.1, proB, proA, ANP64541.1, ANP64807.1, fadH, proC, glsA2, glnA, ANP66967.1, ANP67048.1, ANP67881.1
Glutamate biosynthetic process, and Glutamate dehydrogenase [NAD(P)+] activity: ANP63713.1, gltB, gltD, ANP63716.1, ANP64807.1, fadH, glsA2, glnA, ANP66967.1, ANP67048.1
Glutamate biosynthetic process, and Glutamate dehydrogenase [NAD(P)+] activity: ANP63713.1, gltB, gltD, ANP63716.1, ANP66967.1
Proline metabolic process: proB, proA, ANP64541.1, proC, ANP67881.1
Arginine biosynthesis, and Diaminopimelate biosynthesis: argR, dapB, dapA, argA, dapD, arcA_2, ANP65859.1, argH, argG, argB, argC, argE, argD
Arginine biosynthesis: argA, argH, argG, argB, argC
